Flavobacterium_frigidarium_A8_bc54__testmultiplegenomes.RAST.fbamodel (TheMEMOLab/SalmonMicrobialGenomeAtlas_SMGA): Ubiquinone and other terpenoid-quinone biosynthesis
Organism: Flavobacterium frigidarium
16 reactions and 20 genes.
The model file names no subsystems; reactions are grouped by the subsystem or pathway that their identifiers have in BiGG, VMH, KEGG or MetaCyc, so a group may be only a fragment of its pathway.

reaction | equation | compartment | EC | gene rule | PMID
rxn00527_c0: L-Tyrosine:2-oxoglutarate aminotransferase | 2-Oxoglutarate + L-Tyrosine ⇌ L-Glutamate + p-hydroxyphenylpyruvate | cytosol_0 | 2.6.1.1, 2.6.1.5, 2.6.1.57 | Flavobacterium_frigidarium_A8_bc54__testmultiplegenomes.RAST.CDS.1575 or Flavobacterium_frigidarium_A8_bc54__testmultiplegenomes.RAST.CDS.1575 or (Flavobacterium_frigidarium_A8_bc54__testmultiplegenomes.RAST.CDS.220 or Flavobacterium_frigidarium_A8_bc54__testmultiplegenomes.RAST.CDS.219 or Flavobacterium_frigidarium_A8_bc54__testmultiplegenomes.RAST.CDS.4543 or Flavobacterium_frigidarium_A8_bc54__testmultiplegenomes.RAST.CDS.4544 or Flavobacterium_frigidarium_A8_bc54__testmultiplegenomes.RAST.CDS.1575 or Flavobacterium_frigidarium_A8_bc54__testmultiplegenomes.RAST.CDS.4542) or (Flavobacterium_frigidarium_A8_bc54__testmultiplegenomes.RAST.CDS.2932 or Flavobacterium_frigidarium_A8_bc54__testmultiplegenomes.RAST.CDS.2933) | -
rxn01827_c0: 4 Hydroxyphenylpyruvate oxygen oxidoreductase hydroxylating decarboxylating | O2 + p-hydroxyphenylpyruvate → CO2 + Homogentisate | cytosol_0 | 1.13.11.27 | Flavobacterium_frigidarium_A8_bc54__testmultiplegenomes.RAST.CDS.718 or Flavobacterium_frigidarium_A8_bc54__testmultiplegenomes.RAST.CDS.719 | -
rxn01258_c0: Chorismate hydroxymutase | Chorismate ⇌ Isochorismate | cytosol_0 | 5.4.4.2, 5.4.99.6 | Flavobacterium_frigidarium_A8_bc54__testmultiplegenomes.RAST.CDS.2319 or Flavobacterium_frigidarium_A8_bc54__testmultiplegenomes.RAST.CDS.2319 | -
rxn11702_c0: 2 succinyl 5 enolpyruvyl 6 hydroxy 3 cyclohexene 1 carboxylate synthase | 2-Oxoglutarate + H+ + Isochorismate → CO2 + 2-Succinyl-5-enolpyruvyl-6-hydroxy-3-cyclohexene-1-carboxylate | cytosol_0 | 2.2.1.9 | Flavobacterium_frigidarium_A8_bc54__testmultiplegenomes.RAST.CDS.3420 or Flavobacterium_frigidarium_A8_bc54__testmultiplegenomes.RAST.CDS.3421 or Flavobacterium_frigidarium_A8_bc54__testmultiplegenomes.RAST.CDS.3419 | -
rxn11703_c0: 2-succinyl-6-hydroxy-2,4-cyclohexadiene-1-carboxylate synthase | 2-Succinyl-5-enolpyruvyl-6-hydroxy-3-cyclohexene-1-carboxylate → Pyruvate + SHCHC | cytosol_0 | 4.2.99.20 | unknown gene | -
rxn02832_c0: 1R 6R 6 hydroxy 2 succinylcyclohexa 2 4 diene 1 carboxylate hydrolyase 2 succinylbenzoate forming | SHCHC → H2O + Succinylbenzoate | cytosol_0 | 4.2.1.113 | Flavobacterium_frigidarium_A8_bc54__testmultiplegenomes.RAST.CDS.3400 or Flavobacterium_frigidarium_A8_bc54__testmultiplegenomes.RAST.CDS.3401 | -
rxn02831_c0: O-Succinylbenzoate:CoA ligase (AMP-forming) | ATP + CoA + Succinylbenzoate → PPi + AMP + H+ + Succinylbenzoyl-CoA | cytosol_0 | 6.2.1.26 | Flavobacterium_frigidarium_A8_bc54__testmultiplegenomes.RAST.CDS.3973 | -
rxn05024_c0: 4 2 carboxyphenyl 4 oxobutanoyl CoA dehydratase cyclizing | H+ + Succinylbenzoyl-CoA → H2O + 1,4-Dihydroxy-2-naphthoyl-CoA | cytosol_0 | 4.1.3.36 | Flavobacterium_frigidarium_A8_bc54__testmultiplegenomes.RAST.CDS.3412 or Flavobacterium_frigidarium_A8_bc54__testmultiplegenomes.RAST.CDS.3411 | -
rxn03395_c0: S adenosyl L methionine 3 all trans octaprenylbenzene 1 2 diol 2 O methyltransferase | S-Adenosyl-L-methionine + 2-Octaprenyl-6-hydroxyphenol → S-Adenosyl-homocysteine + 2-Octaprenyl-6-methoxyphenol + H+ | cytosol_0 | 2.1.1.222 | unknown gene | -
rxn03396_c0: rxn03396 | NADPH + O2 + 2-Octaprenyl-6-methoxyphenol → H+ + H2O + NADP + 2-Octaprenyl-6-methoxy-1,4-benzoquinone | cytosol_0 | 1.14.13.- | unknown gene | -
rxn03397_c0 | S-Adenosyl-L-methionine + 2-Octaprenyl-6-methoxy-1,4-benzoquinone → S-Adenosyl-homocysteine + H+ + 2-Octaprenyl-3-methyl-6-methoxy-1,4-benzoquinone | cytosol_0 | 2.1.1.201 | Flavobacterium_frigidarium_A8_bc54__testmultiplegenomes.RAST.CDS.1518 | -
rxn04139_c0: 2 Octaprenyl 3 methyl 6 methoxy 1 4 benzoquinone NADPH2 oxygen oxidoreductase | O2 + NADPH + H+ + 2-Octaprenyl-3-methyl-6-methoxy-1,4-benzoquinone → NADP + H2O + 2-Octaprenyl-3-methyl-5-hydroxy-6-methoxy-1,4-benzoquinone | cytosol_0 | 1.14.13.- | unknown gene | -
rxn11946_c0: 3-demethylubiquinone-9 3-o-methyltransferase | 2-Octaprenyl-3-methyl-5-hydroxy-6-methoxy-1,4-benzoquinone + S-Adenosyl-L-methionine → S-Adenosyl-homocysteine + H+ + Ubiquinone-8 | cytosol_0 | 2.1.1.64 | unknown gene | -
rxn00966_c0: chorismate pyruvate-lyase (4-hydroxybenzoate-forming) | Chorismate → 4-Hydroxybenzoate + Pyruvate | cytosol_0 | 4.1.3.40 | unknown gene | -
rxn03893_c0: all trans octaprenyl diphosphate 4 hydroxybenzoate 3 octaprenyltransferase | Farnesylfarnesylgeraniol + 4-Hydroxybenzoate → 3-Octaprenyl-4-hydroxybenzoate + H+ + PPi | cytosol_0 | 2.5.1.-, 2.5.1.39 | unknown gene | -
rxn03393_c0: 3 octaprenyl 4 hydroxybenzoate carboxy lyase | H+ + 3-Octaprenyl-4-hydroxybenzoate → CO2 + 2-Octaprenylphenol | cytosol_0 | 4.1.1.- | unknown gene | -

Genes: Flavobacterium_frigidarium_A8_bc54__testmultiplegenomes.RAST.CDS.1518, Flavobacterium_frigidarium_A8_bc54__testmultiplegenomes.RAST.CDS.1575, Flavobacterium_frigidarium_A8_bc54__testmultiplegenomes.RAST.CDS.220, Flavobacterium_frigidarium_A8_bc54__testmultiplegenomes.RAST.CDS.219, Flavobacterium_frigidarium_A8_bc54__testmultiplegenomes.RAST.CDS.4543, Flavobacterium_frigidarium_A8_bc54__testmultiplegenomes.RAST.CDS.4544, Flavobacterium_frigidarium_A8_bc54__testmultiplegenomes.RAST.CDS.4542, Flavobacterium_frigidarium_A8_bc54__testmultiplegenomes.RAST.CDS.2932, Flavobacterium_frigidarium_A8_bc54__testmultiplegenomes.RAST.CDS.2933, Flavobacterium_frigidarium_A8_bc54__testmultiplegenomes.RAST.CDS.718, Flavobacterium_frigidarium_A8_bc54__testmultiplegenomes.RAST.CDS.719, Flavobacterium_frigidarium_A8_bc54__testmultiplegenomes.RAST.CDS.3420, Flavobacterium_frigidarium_A8_bc54__testmultiplegenomes.RAST.CDS.3421, Flavobacterium_frigidarium_A8_bc54__testmultiplegenomes.RAST.CDS.3419, Flavobacterium_frigidarium_A8_bc54__testmultiplegenomes.RAST.CDS.3412, Flavobacterium_frigidarium_A8_bc54__testmultiplegenomes.RAST.CDS.3411, Flavobacterium_frigidarium_A8_bc54__testmultiplegenomes.RAST.CDS.3973, Flavobacterium_frigidarium_A8_bc54__testmultiplegenomes.RAST.CDS.2319, Flavobacterium_frigidarium_A8_bc54__testmultiplegenomes.RAST.CDS.3400, Flavobacterium_frigidarium_A8_bc54__testmultiplegenomes.RAST.CDS.3401